Xk
Organism: Mus musculus (translated from human by orthology)
Identifier: Q9QXY7
Protein name: Endoplasmic reticulum membrane adapter protein XK

Regulation collected from pathway and interaction resources:
1. Csnk2a1 (Casein kinase II subunit alpha) acts on Xk [HPRD, PhosphoPoint, PhosphoSite, phosphoELM; PMID 9647734]
2. Csnk2a2 (Casein kinase II subunit alpha') acts on Xk [PhosphoPoint, PhosphoSite, phosphoELM; PMID 9647734]
3. Prkca acts on Xk [HPRD, PhosphoPoint, phosphoELM; PMID 9647734]
4. Signalling regulators without a cited paper, each acts on Xk: Prkcb, Prkcd, Prkce, Prkcg [HPRD, phosphoELM]
5. Phosphorylation at Ser63 by Prkca [HPRD, phosphoELM]; Prkcb [HPRD, phosphoELM]; Prkcg [HPRD, phosphoELM]; Prkcd [HPRD, phosphoELM]; Prkce [HPRD, phosphoELM]
6. Phosphorylation at Ser383 by Csnk2a1 [KEA, phosphoELM; PMID 9647734]; Csnk2a2 [KEA, phosphoELM; PMID 9647734]
7. Binding partners, no direction known: Kel [HINT, HPRD, SPIKE; PMID 10556484, 9647734, 16189514]